DTTP biosynthesis in Xenorhabdus miraniensis

Class: Pyrimidine metabolism. Proteins placed by automatic annotation (unreviewed entries).

Member: thymidylate synthase (EC 2.1.1.45). Genes: thyA (Xmir_01739, A0A2D0JQN1)
  dUMP + (6R)-5,10-methylene-5,6,7,8-tetrahydrofolate = 7,8-dihydrofolate + dTMP [RHEA:12104]
